A KEGG organism pathway
Organism: Leishmania infantum (Eukaryotes > Protists > Euglenozoa > Kinetoplasts)
Projected from a reference pathway through KEGG orthologs, so not all of it need apply to this organism.

## Reaction sequence 1
1. D-Mannose => D-Mannose 6-phosphate. ATP + D-Mannose <=> ADP + D-Mannose 6-phosphate (R01326, EC 2.7.1.1). Catalysed by hexokinase: LINJ_21_0300, LINJ_21_0310.
2. D-Mannose 6-phosphate <=> D-Mannose 1-phosphate (R01818, EC 5.4.2.8). Catalysed by phosphomannomutase: PMM (LINJ_36_2070).
3. D-Mannose 1-phosphate => GDP-mannose. GTP + D-Mannose 1-phosphate <=> Diphosphate + GDP-mannose (R00885, EC 2.7.7.13). Catalysed by mannose-1-phosphate guanylyltransferase: GDPMP (LINJ_23_0120).

## Further reactions
* D-Fructose 6-phosphate <=> D-Mannose 6-phosphate. D-Mannose 6-phosphate <=> D-Fructose 6-phosphate (R00772, EC 5.3.1.8). Catalysed by mannose-6-phosphate isomerase: PMI (LINJ_32_1660).
* D-Fructose => D-Fructose 6-phosphate. ATP + D-Fructose <=> ADP + D-Fructose 6-phosphate (R00760, EC 2.7.1.1). Catalysed by hexokinase: LINJ_21_0300, LINJ_21_0310.
* D-Fructose 6-phosphate => D-Fructose 1,6-bisphosphate. ATP + D-Fructose 6-phosphate <=> ADP + D-Fructose 1,6-bisphosphate (R00756, EC 2.7.1.11). Catalysed by 6-phosphofructokinase 1: LINJ_29_2620.
* D-Fructose 1,6-bisphosphate => D-Fructose 6-phosphate. D-Fructose 1,6-bisphosphate + H2O <=> D-Fructose 6-phosphate + Orthophosphate (R00762, EC 3.1.3.11). Catalysed by fructose-1,6-bisphosphatase I: LINJ_04_1170.
* D-Fructose 1,6-bisphosphate <=> D-Glyceraldehyde 3-phosphate. D-Fructose 1,6-bisphosphate <=> Glycerone phosphate + D-Glyceraldehyde 3-phosphate (R01068, EC 4.1.2.13). Catalysed by fructose-bisphosphate aldolase, class I: ALD (LINJ_36_1320).
* D-Glyceraldehyde 3-phosphate <=> Glycerone phosphate (R01015, EC 5.3.1.1). Catalysed by triosephosphate isomerase (TIM): LINJ_24_0870.
* D-Fructose 1-phosphate <=> Glycerone phosphate + D-Glyceraldehyde (R02568, EC 4.1.2.13). Catalysed by fructose-bisphosphate aldolase, class I: ALD.
* D-Glyceraldehyde => D-Glyceraldehyde 3-phosphate. ATP + D-Glyceraldehyde <=> ADP + D-Glyceraldehyde 3-phosphate (R01059, EC 2.7.1.28). Catalysed by triose/dihydroxyacetone kinase / FAD-AMP lyase (cyclizing): LINJ_10_0430.
* D-Allose 6-phosphate <=> D-Allulose 6-phosphate (R09030, EC 5.3.1.6). Catalysed by ribose 5-phosphate isomerase B: LINJ_28_2100.

The pathway described above: Fructose and mannose metabolism - Leishmania infantum
KEGG pathway lif00051
Class: Metabolism > Carbohydrate metabolism

## Modules complete in this genome
* GDP-Man biosynthesis, Man => GDP-Man (M01015)
* GDP-Man biosynthesis, Fru-6P => GDP-Man (M01000)
